# Metabolism of xenobiotics by cytochrome P450 - Calliphora vicina (urban bluebottle blowfly)
KEGG pathway cvj00980
Organism: Calliphora vicina (urban bluebottle blowfly) (Eukaryotes > Animals > Insects > Diptera)
Projected from a reference pathway through KEGG orthologs, so not all of it need apply to this organism.
Only part of this genome's gene assignments is listed here.
Class: Metabolism > Xenobiotics biodegradation and metabolism

Reactions
  (1R,2S)-Naphthalene 1,2-oxide => (1R)-Hydroxy-(2R)-glutathionyl-1,2-dihydronaphthalene. (1R,2S)-Naphthalene 1,2-oxide + Glutathione <=> (1R)-Hydroxy-(2R)-glutathionyl-1,2-dihydronaphthalene (R07002, EC 2.5.1.18). Catalysed by prostaglandin-H2 D-isomerase / glutathione transferase: GstS1 (135962244).
  1,2-Dihydronaphthalene-1,2-diol => Naphthalene-1,2-diol. 1,2-Dihydronaphthalene-1,2-diol + NADP+ <=> Naphthalene-1,2-diol + NADPH + H+ (R07015, EC 1.3.1.20). Catalysed by dihydrodiol dehydrogenase / D-xylose 1-dehydrogenase (NADP): 135951668.
  (1S,2R)-Naphthalene 1,2-oxide => (1R)-Glutathionyl-(2R)-hydroxy-1,2-dihydronaphthalene. (1S,2R)-Naphthalene 1,2-oxide + Glutathione <=> (1R)-Glutathionyl-(2R)-hydroxy-1,2-dihydronaphthalene (R07003, EC 2.5.1.18). Catalysed by prostaglandin-H2 D-isomerase / glutathione transferase: GstS1.
  (1S,2R)-Naphthalene 1,2-oxide => (1S)-Hydroxy-(2S)-glutathionyl-1,2-dihydronaphthalene. (1S,2R)-Naphthalene 1,2-oxide + Glutathione <=> (1S)-Hydroxy-(2S)-glutathionyl-1,2-dihydronaphthalene (R07004, EC 2.5.1.18). Catalysed by prostaglandin-H2 D-isomerase / glutathione transferase: GstS1.
  1-Nitronaphthalene-7,8-oxide => 1-Nitro-7-hydroxy-8-glutathionyl-7,8-dihydronaphthalene. 1-Nitronaphthalene-7,8-oxide + Glutathione <=> 1-Nitro-7-hydroxy-8-glutathionyl-7,8-dihydronaphthalene (R07023, EC 2.5.1.18). Catalysed by prostaglandin-H2 D-isomerase / glutathione transferase: GstS1.
  1-Nitronaphthalene-7,8-oxide => 1-Nitro-7-glutathionyl-8-hydroxy-7,8-dihydronaphthalene. 1-Nitronaphthalene-7,8-oxide + Glutathione <=> 1-Nitro-7-glutathionyl-8-hydroxy-7,8-dihydronaphthalene (R07024, EC 2.5.1.18). Catalysed by prostaglandin-H2 D-isomerase / glutathione transferase: GstS1.
  1-Nitronaphthalene-5,6-oxide => 1-Nitro-5-hydroxy-6-glutathionyl-5,6-dihydronaphthalene. 1-Nitronaphthalene-5,6-oxide + Glutathione <=> 1-Nitro-5-hydroxy-6-glutathionyl-5,6-dihydronaphthalene (R07025, EC 2.5.1.18). Catalysed by prostaglandin-H2 D-isomerase / glutathione transferase: GstS1.
  1-Nitronaphthalene-5,6-oxide => 1-Nitro-5-glutathionyl-6-hydroxy-5,6-dihydronaphthalene. 1-Nitronaphthalene-5,6-oxide + Glutathione <=> 1-Nitro-5-glutathionyl-6-hydroxy-5,6-dihydronaphthalene (R07026, EC 2.5.1.18). Catalysed by prostaglandin-H2 D-isomerase / glutathione transferase: GstS1.
  Bromobenzene-3,4-oxide => 3,4-Dihydro-3-hydroxy-4-S-glutathionyl bromobenzene. Bromobenzene-3,4-oxide + Glutathione <=> 3,4-Dihydro-3-hydroxy-4-S-glutathionyl bromobenzene (R07069, EC 2.5.1.18). Catalysed by prostaglandin-H2 D-isomerase / glutathione transferase: GstS1.
  Bromobenzene-2,3-oxide => 2,3-Dihydro-2-S-glutathionyl-3-hydroxy bromobenzene. Bromobenzene-2,3-oxide + Glutathione <=> 2,3-Dihydro-2-S-glutathionyl-3-hydroxy bromobenzene (R07070, EC 2.5.1.18). Catalysed by prostaglandin-H2 D-isomerase / glutathione transferase: GstS1.
  Benzo[a]pyrene-7,8-dihydrodiol => 7,8-Dihydro-7-hydroxy-8-S-glutathionyl-benzo[a]pyrene. Benzo[a]pyrene-7,8-dihydrodiol + Glutathione <=> 7,8-Dihydro-7-hydroxy-8-S-glutathionyl-benzo[a]pyrene + H2O (R07084, EC 2.5.1.18). Catalysed by prostaglandin-H2 D-isomerase / glutathione transferase: GstS1.
  Benzo[a]pyrene-4,5-oxide => 4,5-Dihydro-4-hydroxy-5-S-glutathionyl-benzo[a]pyrene. Benzo[a]pyrene-4,5-oxide + Glutathione <=> 4,5-Dihydro-4-hydroxy-5-S-glutathionyl-benzo[a]pyrene (R07083, EC 2.5.1.18). Catalysed by prostaglandin-H2 D-isomerase / glutathione transferase: GstS1.
  2,2-Dichloroacetaldehyde => S-(2,2-Dichloro-1-hydroxy)ethyl glutathione. 2,2-Dichloroacetaldehyde + Glutathione <=> S-(2,2-Dichloro-1-hydroxy)ethyl glutathione (R07091, EC 2.5.1.18). Catalysed by prostaglandin-H2 D-isomerase / glutathione transferase: GstS1.
  1,1-Dichloroethylene epoxide => 2-(S-Glutathionyl)acetyl chloride. 1,1-Dichloroethylene epoxide + Glutathione <=> 2-(S-Glutathionyl)acetyl chloride + Hydrochloric acid (R07092, EC 2.5.1.18). Catalysed by prostaglandin-H2 D-isomerase / glutathione transferase: GstS1.
  2-(S-Glutathionyl)acetyl chloride => 2-(S-Glutathionyl)acetyl glutathione. 2-(S-Glutathionyl)acetyl chloride + Glutathione <=> 2-(S-Glutathionyl)acetyl glutathione + Hydrochloric acid (R07094, EC 2.5.1.18). Catalysed by prostaglandin-H2 D-isomerase / glutathione transferase: GstS1.
  Chloroacetyl chloride => S-(2-Chloroacetyl)glutathione. Chloroacetyl chloride + Glutathione <=> S-(2-Chloroacetyl)glutathione + Hydrochloric acid (R07093, EC 2.5.1.18). Catalysed by prostaglandin-H2 D-isomerase / glutathione transferase: GstS1.
  Chloral hydrate => Trichloroacetate. Chloral hydrate + NAD+ <=> Trichloroacetate + NADH + H+ (R07104, EC 1.2.1.5). Catalysed by aldehyde dehydrogenase (NAD(P)+): Aldh-III (135961979).
  Chloral hydrate => Trichloroethanol. Chloral hydrate + NADH + H+ <=> Trichloroethanol + NAD+ + H2O (R07105, EC 1.1.1.1). Catalysed by S-(hydroxymethyl)glutathione dehydrogenase / alcohol dehydrogenase: Fdh (135949311).
  Trichloroethanol <=> Trichloroethanol glucuronide. Trichloroethanol + UDP-glucuronate <=> Trichloroethanol glucuronide + UDP (R07106, EC 2.4.1.17). Catalysed by glucuronosyltransferase: Ugt316A1 (135953817), 135963003.
  Trichloroethene => S-(1,2-Dichlorovinyl)glutathione. Trichloroethene + Glutathione <=> S-(1,2-Dichlorovinyl)glutathione + Hydrochloric acid (R07100, EC 2.5.1.18). Catalysed by prostaglandin-H2 D-isomerase / glutathione transferase: GstS1.
  2-Bromoacetaldehyde => S-(Formylmethyl)glutathione. 2-Bromoacetaldehyde + Glutathione <=> S-(Formylmethyl)glutathione + Hydrobromic acid (R07116, EC 2.5.1.18). Catalysed by prostaglandin-H2 D-isomerase / glutathione transferase: GstS1.
  1,2-Dibromoethane => Glutathione episulfonium ion. 1,2-Dibromoethane + Glutathione + H+ <=> Glutathione episulfonium ion + 2 Hydrobromic acid (R07113, EC 2.5.1.18). Catalysed by prostaglandin-H2 D-isomerase / glutathione transferase: GstS1.
  Aflatoxin B1-exo-8,9-epoxide => Aflatoxin B1exo-8,9-epoxide-GSH. Aflatoxin B1-exo-8,9-epoxide + Glutathione <=> Aflatoxin B1exo-8,9-epoxide-GSH (R09409, EC 2.5.1.18). Catalysed by prostaglandin-H2 D-isomerase / glutathione transferase: GstS1.
  Links 4-(Methylnitrosamino)-1-(3-pyridyl)-1-butanol and 4-(Methylnitrosamino)-1-(3-pyridyl)-1-butanol glucuronide. 4-(Methylnitrosamino)-1-(3-pyridyl)-1-butanol + UDP-glucuronate <=> 4-(Methylnitrosamino)-1-(3-pyridyl)-1-butanol glucuronide + UDP (R09426, EC 2.4.1.17). Catalysed by glucuronosyltransferase: Ugt316A1, 135963003.
  Links 4-(Methylnitrosamino)-1-(3-pyridyl)-1-butanol and NNAL-N-glucuronide. 4-(Methylnitrosamino)-1-(3-pyridyl)-1-butanol + UDP-glucuronate <=> NNAL-N-glucuronide + UDP (R09427, EC 2.4.1.17). Catalysed by glucuronosyltransferase: Ugt316A1, 135963003.
